16bestgem Ascophyllum nodosum MALE: L-selenocysteine biosynthesis II (archaea and eukaryotes)
Organism: Ascophyllum nodosum
4 reactions and 10 genes.

- H2O + selenide + ATP => selenophosphate + phosphate + AMP in the cytosol. ATP:selenide, water phosphotransferase, encoded by (A_nodosum_M_contig105_26_1) or (A_nodosum_M_contig1629_22_3).
- an O-phospho-L-seryl-[tRNASec] + selenophosphate + H2O => an L-selenocysteinyl-[tRNAsec] + 2 phosphate in the cytosol. MMPSepSecS, encoded by A_nodosum_M_contig12_73_1.
- a tRNAsec + ATP + L-serine => an L-seryl-[tRNAsec] + diphosphate + AMP in the cytosol. RXN0-2161, encoded by (A_nodosum_M_contig265_43_2) or (A_nodosum_M_contig171_64_3) or (A_nodosum_M_contig1413_20_1) or (A_nodosum_M_contig49_97_1) or (A_nodosum_M_contig166_4_3) or (A_nodosum_M_contig1413_20_1 and A_nodosum_M_contig49_97_1) or (A_nodosum_M_contig587_40_1).
- an L-seryl-[tRNAsec] + ATP <=> an O-phospho-L-seryl-[tRNASec] + ADP + H+ in the cytosol. ATP:L-seryl-tRNASec O-phosphotransferase, encoded by A_nodosum_M_contig245_15_1.

Genes: A_nodosum_M_contig105_26_1, A_nodosum_M_contig1629_22_3, A_nodosum_M_contig245_15_1, A_nodosum_M_contig12_73_1, A_nodosum_M_contig265_43_2, A_nodosum_M_contig171_64_3, A_nodosum_M_contig1413_20_1, A_nodosum_M_contig49_97_1, A_nodosum_M_contig166_4_3, A_nodosum_M_contig587_40_1